# Aminoacyl-tRNA biosynthesis - Capnocytophaga haemolytica
KEGG pathway chg00970
Organism: Capnocytophaga haemolytica (Prokaryotes > Bacteria > Bacteroidota > Capnocytophaga)
Derived from the reference map by orthology, which does not show that the pathway is active here.
Class: Genetic Information Processing > Translation

Reactions:
L-Tyrosine => L-Tyrosyl-tRNA(Tyr). ATP + L-Tyrosine + tRNA(Tyr) <=> AMP + Diphosphate + L-Tyrosyl-tRNA(Tyr) (R02918, EC 6.1.1.1). Catalysed by tyrosyl-tRNA synthetase: AXF12_10120.
L-Alanine => L-Alanyl-tRNA. ATP + L-Alanine + tRNA(Ala) <=> AMP + Diphosphate + L-Alanyl-tRNA (R03038, EC 6.1.1.7). Catalysed by alanyl-tRNA synthetase: AXF12_09300.
L-Arginine => L-Arginyl-tRNA(Arg). ATP + L-Arginine + tRNA(Arg) <=> AMP + Diphosphate + L-Arginyl-tRNA(Arg) (R03646, EC 6.1.1.19). Catalysed by arginyl-tRNA synthetase: AXF12_03575.
L-Asparagine => L-Asparaginyl-tRNA(Asn). ATP + L-Asparagine + tRNA(Asn) <=> AMP + Diphosphate + L-Asparaginyl-tRNA(Asn) (R03648, EC 6.1.1.22). Catalysed by asparaginyl-tRNA synthetase: AXF12_00070.
L-Cysteine => L-Cysteinyl-tRNA(Cys). ATP + L-Cysteine + tRNA(Cys) <=> AMP + Diphosphate + L-Cysteinyl-tRNA(Cys) (R03650, EC 6.1.1.16). Catalysed by cysteinyl-tRNA synthetase: AXF12_07030.
L-Glutamine => Glutaminyl-tRNA. ATP + L-Glutamine + tRNA(Gln) <=> AMP + Diphosphate + Glutaminyl-tRNA (R03652, EC 6.1.1.18). Catalysed by glutaminyl-tRNA synthetase: AXF12_01815.
Glycine => Glycyl-tRNA(Gly). ATP + Glycine + tRNA(Gly) <=> AMP + Diphosphate + Glycyl-tRNA(Gly) (R03654, EC 6.1.1.14). Catalysed by glycyl-tRNA synthetase: AXF12_03125.
L-Histidine => L-Histidyl-tRNA(His). ATP + L-Histidine + tRNA(His) <=> AMP + Diphosphate + L-Histidyl-tRNA(His) (R03655, EC 6.1.1.21). Catalysed by histidyl-tRNA synthetase: AXF12_04665.
L-Isoleucine => L-Isoleucyl-tRNA(Ile). ATP + L-Isoleucine + tRNA(Ile) <=> AMP + Diphosphate + L-Isoleucyl-tRNA(Ile) (R03656, EC 6.1.1.5). Catalysed by isoleucyl-tRNA synthetase: AXF12_01040.
L-Leucine => L-Leucyl-tRNA. ATP + L-Leucine + tRNA(Leu) <=> AMP + Diphosphate + L-Leucyl-tRNA (R03657, EC 6.1.1.4). Catalysed by leucyl-tRNA synthetase: AXF12_00765.
L-Lysine => L-Lysyl-tRNA. ATP + L-Lysine + tRNA(Lys) <=> AMP + Diphosphate + L-Lysyl-tRNA (R03658, EC 6.1.1.6). Catalysed by lysyl-tRNA synthetase, class II: AXF12_03240.
L-Methionine => L-Methionyl-tRNA. ATP + L-Methionine + tRNA(Met) <=> AMP + Diphosphate + L-Methionyl-tRNA (R03659, EC 6.1.1.10). Catalysed by methionyl-tRNA synthetase: AXF12_04550.
L-Methionyl-tRNA + 10-Formyltetrahydrofolate <=> Tetrahydrofolate + N-Formylmethionyl-tRNA (R03940, EC 2.1.2.9). Catalysed by methionyl-tRNA formyltransferase: AXF12_09690, AXF12_06440.
L-Phenylalanine => L-Phenylalanyl-tRNA(Phe). ATP + L-Phenylalanine + tRNA(Phe) <=> AMP + Diphosphate + L-Phenylalanyl-tRNA(Phe) (R03660, EC 6.1.1.20). Catalysed by phenylalanyl-tRNA synthetase alpha chain: AXF12_00930; phenylalanyl-tRNA synthetase beta chain: AXF12_11660.
L-Proline => L-Prolyl-tRNA(Pro). ATP + L-Proline + tRNA(Pro) <=> AMP + Diphosphate + L-Prolyl-tRNA(Pro) (R03661, EC 6.1.1.15). Catalysed by prolyl-tRNA synthetase: AXF12_06535.
L-Serine => L-Seryl-tRNA(Ser). ATP + L-Serine + tRNA(Ser) <=> AMP + Diphosphate + L-Seryl-tRNA(Ser) (R03662, EC 6.1.1.11). Catalysed by seryl-tRNA synthetase: AXF12_03245.
L-Threonine => L-Threonyl-tRNA(Thr). ATP + L-Threonine + tRNA(Thr) <=> AMP + Diphosphate + L-Threonyl-tRNA(Thr) (R03663, EC 6.1.1.3). Catalysed by threonyl-tRNA synthetase: AXF12_10570.
L-Tryptophan => L-Tryptophanyl-tRNA(Trp). ATP + L-Tryptophan + tRNA(Trp) <=> AMP + Diphosphate + L-Tryptophanyl-tRNA(Trp) (R03664, EC 6.1.1.2). Catalysed by tryptophanyl-tRNA synthetase: AXF12_10635.
L-Valine => L-Valyl-tRNA(Val). ATP + L-Valine + tRNA(Val) <=> AMP + Diphosphate + L-Valyl-tRNA(Val) (R03665, EC 6.1.1.9). Catalysed by valyl-tRNA synthetase: AXF12_11810.
L-Aspartate => L-Aspartyl-tRNA(Asp). tRNA(Asp) + L-Aspartate + ATP <=> L-Aspartyl-tRNA(Asp) + Diphosphate + AMP (R05577, EC 6.1.1.12). Catalysed by aspartyl-tRNA synthetase: AXF12_00520.
L-Glutamate => L-Glutamyl-tRNA(Glu). tRNA(Glu) + L-Glutamate + ATP <=> L-Glutamyl-tRNA(Glu) + Diphosphate + AMP (R05578, EC 6.1.1.17). Catalysed by glutamyl-tRNA synthetase: AXF12_07230.
L-Serine => L-Seryl-tRNA(Sec). ATP + L-Serine + tRNA(Sec) <=> AMP + Diphosphate + L-Seryl-tRNA(Sec) (R08218, EC 6.1.1.11). Catalysed by seryl-tRNA synthetase: AXF12_03245.

Other genes on the map:
AXF12_11125: tRNA-Ala [K14218]
AXF12_02625: tRNA-Ala [K14218]
AXF12_07930: tRNA-Ala [K14218]
AXF12_03785: tRNA-Ala [K14218]
AXF12_05345: tRNA-Ala [K14218]
AXF12_04590: tRNA-Arg [K14219]
AXF12_04860: tRNA-Arg [K14219]
AXF12_09335: tRNA-Arg [K14219]
AXF12_03100: tRNA-Arg [K14219]
AXF12_02165: tRNA-Asn [K14220]
AXF12_03870: tRNA-Asp [K14221]
AXF12_00470: tRNA-Cys [K14222]
AXF12_02005: tRNA-Gln [K14223]
AXF12_02010: tRNA-Gln [K14223]
AXF12_03745: tRNA-Glu [K14224]
AXF12_03740: tRNA-Glu [K14224]
AXF12_02315: tRNA-Gly [K14225]
AXF12_03580: tRNA-Gly [K14225]
AXF12_05715: tRNA-Gly [K14225]
AXF12_00440: tRNA-His [K14226]
AXF12_02620: tRNA-Ile [K14227]
AXF12_11130: tRNA-Ile [K14227]
AXF12_05340: tRNA-Ile [K14227]
AXF12_03780: tRNA-Ile [K14227]
AXF12_04315: tRNA-Leu [K14228]
AXF12_00490: tRNA-Leu [K14228]
AXF12_06315: tRNA-Leu [K14228]
AXF12_03585: tRNA-Leu [K14228]
AXF12_07380: tRNA-Leu [K14228]
AXF12_06320: tRNA-Lys [K14229]
AXF12_06330: tRNA-Lys [K14229]
AXF12_06335: tRNA-Lys [K14229]
AXF12_06325: tRNA-Lys [K14229]
AXF12_04910: tRNA-Met [K14230]
AXF12_07915: tRNA-Met [K14230]
AXF12_01960: tRNA-Met [K14230]
AXF12_02995: tRNA-Phe [K14231]
AXF12_09485: tRNA-Pro [K14232]
AXF12_09340: tRNA-Pro [K14232]
AXF12_09640: tRNA-Ser [K14233]
AXF12_08090: tRNA-Ser [K14233]
AXF12_09345: tRNA-Ser [K14233]
AXF12_02305: tRNA-Thr [K14234]
AXF12_02320: tRNA-Thr [K14234]
AXF12_02330: tRNA-Trp [K14235]
AXF12_02310: tRNA-Tyr [K14236]
AXF12_07630: tRNA-Val [K14237]
AXF12_07640: tRNA-Val [K14237]
AXF12_07635: tRNA-Val [K14237]
